Regulon: PGSC0003DMG400018090 targets
Species: Solanum tuberosum
Database: PlantRegMap
Method: promoter motif matches that lie in conserved elements or pass the FunTFBS conservation filter

Targets with a functional binding site (FunTFBS) (84):
PGSC0003DMG400000716, PGSC0003DMG400001114, PGSC0003DMG400001652, PGSC0003DMG400002703, PGSC0003DMG400003491, PGSC0003DMG400003629, PGSC0003DMG400003706, PGSC0003DMG400004044, PGSC0003DMG400004588, PGSC0003DMG400004865, PGSC0003DMG400004945, PGSC0003DMG400006039, PGSC0003DMG400006202, PGSC0003DMG400006311, PGSC0003DMG400006967, PGSC0003DMG400007195, PGSC0003DMG400007889, PGSC0003DMG400008065, PGSC0003DMG400008220, PGSC0003DMG400008377, PGSC0003DMG400010080, PGSC0003DMG400010117, PGSC0003DMG400010153, PGSC0003DMG400010417, PGSC0003DMG400010544,
PGSC0003DMG400010831, PGSC0003DMG400012328, PGSC0003DMG400013176, PGSC0003DMG400013476, PGSC0003DMG400013895, PGSC0003DMG400014284, PGSC0003DMG400015467, PGSC0003DMG400015898, PGSC0003DMG400016250, PGSC0003DMG400016310, PGSC0003DMG400016825, PGSC0003DMG400017054, PGSC0003DMG400018108, PGSC0003DMG400018220, PGSC0003DMG400018668, PGSC0003DMG400019125, PGSC0003DMG400019461, PGSC0003DMG400019566, PGSC0003DMG400020154, PGSC0003DMG400021459, PGSC0003DMG400021577, PGSC0003DMG400021636, PGSC0003DMG400022551, PGSC0003DMG400022727, PGSC0003DMG400023418,
PGSC0003DMG400023588, PGSC0003DMG400023593, PGSC0003DMG400025477, PGSC0003DMG400025975, PGSC0003DMG400026003, PGSC0003DMG400026562, PGSC0003DMG400027373, PGSC0003DMG400027781, PGSC0003DMG400027817, PGSC0003DMG400028172, PGSC0003DMG400028986, PGSC0003DMG400029165, PGSC0003DMG400029580, PGSC0003DMG400029769, PGSC0003DMG400029815, PGSC0003DMG400030918, PGSC0003DMG400031097, PGSC0003DMG400031263, PGSC0003DMG400031764, PGSC0003DMG400032251, PGSC0003DMG400034726, PGSC0003DMG400035382, PGSC0003DMG400035963, PGSC0003DMG400039951, PGSC0003DMG400039994,
PGSC0003DMG400044141, PGSC0003DMG401000020, PGSC0003DMG401006445, PGSC0003DMG401018552, PGSC0003DMG401021124, PGSC0003DMG401032203, PGSC0003DMG402006445, PGSC0003DMG402023624, PGSC0003DMG403024846

Targets with a motif in a conserved element (372):
PGSC0003DMG400017350, PGSC0003DMG400007823, PGSC0003DMG400012303, PGSC0003DMG400024484, PGSC0003DMG400025757, PGSC0003DMG400012258, PGSC0003DMG401000668, PGSC0003DMG400018626, PGSC0003DMG400030582, PGSC0003DMG400028115, PGSC0003DMG400021547, PGSC0003DMG400006460, PGSC0003DMG400041701, PGSC0003DMG400030032, PGSC0003DMG400026762, PGSC0003DMG400010780, PGSC0003DMG400022474, PGSC0003DMG400033078, PGSC0003DMG400020425, PGSC0003DMG400024890, PGSC0003DMG400032137, PGSC0003DMG400004511, PGSC0003DMG400017625, PGSC0003DMG400009479, PGSC0003DMG400036350,
PGSC0003DMG400026174, PGSC0003DMG400024777, PGSC0003DMG402026150, PGSC0003DMG400005088, PGSC0003DMG400021571, PGSC0003DMG400045083, PGSC0003DMG402021429, PGSC0003DMG402004803, PGSC0003DMG400007903, PGSC0003DMG400024844, PGSC0003DMG400027770, PGSC0003DMG400010409, PGSC0003DMG400015547, PGSC0003DMG400028462, PGSC0003DMG400027070, PGSC0003DMG400010010, PGSC0003DMG400029146, PGSC0003DMG400046241, PGSC0003DMG400019656, PGSC0003DMG400031378, PGSC0003DMG400006988, PGSC0003DMG400026190, PGSC0003DMG400016520, PGSC0003DMG400000771, PGSC0003DMG400005154,
PGSC0003DMG400022704, PGSC0003DMG400005208, PGSC0003DMG400027873, PGSC0003DMG400026023, PGSC0003DMG400009886, PGSC0003DMG400022653, PGSC0003DMG400011259, PGSC0003DMG400012586, PGSC0003DMG400031798, PGSC0003DMG400012154, PGSC0003DMG400012407, PGSC0003DMG400012348, PGSC0003DMG400023132, PGSC0003DMG401001693, PGSC0003DMG400016161, PGSC0003DMG400004916, PGSC0003DMG400016821, PGSC0003DMG400012265, PGSC0003DMG400004911, PGSC0003DMG400007809, PGSC0003DMG400001593, PGSC0003DMG400024558, PGSC0003DMG400014479, PGSC0003DMG400027005, PGSC0003DMG400015406,
PGSC0003DMG400016506, PGSC0003DMG402017656, PGSC0003DMG401027859, PGSC0003DMG400046345, PGSC0003DMG400019575, PGSC0003DMG400028204, PGSC0003DMG400011051, PGSC0003DMG400024704, PGSC0003DMG400004735, PGSC0003DMG400023770, PGSC0003DMG400027786, PGSC0003DMG400009887, PGSC0003DMG400011810, PGSC0003DMG400027534, PGSC0003DMG400007095, PGSC0003DMG400006209, PGSC0003DMG400017474, PGSC0003DMG400003521, PGSC0003DMG400025189, PGSC0003DMG400014198, PGSC0003DMG400011359, PGSC0003DMG400009545, PGSC0003DMG400017172, PGSC0003DMG400019622, PGSC0003DMG400000211,
PGSC0003DMG400005626, PGSC0003DMG400039158, PGSC0003DMG400017461, PGSC0003DMG400025263, PGSC0003DMG400024974, PGSC0003DMG400031266, PGSC0003DMG400000915, PGSC0003DMG400007365, PGSC0003DMG400019447, PGSC0003DMG400014597, PGSC0003DMG400032270, PGSC0003DMG400031235, PGSC0003DMG400014791, PGSC0003DMG400027517, PGSC0003DMG400041998, PGSC0003DMG400033086, PGSC0003DMG400011726, PGSC0003DMG402026767, PGSC0003DMG400023472, PGSC0003DMG400018541, rpoA, PGSC0003DMG400022247, PGSC0003DMG401024473, PGSC0003DMG400009370, PGSC0003DMG400040776,
PGSC0003DMG400004459, PGSC0003DMG400019408, PGSC0003DMG400018314, PGSC0003DMG400029008, PGSC0003DMG400003451, PGSC0003DMG400009053, PGSC0003DMG400034310, PGSC0003DMG400003165, PGSC0003DMG400020114, PGSC0003DMG400016913, PGSC0003DMG400017186, PGSC0003DMG400012301, PGSC0003DMG400012387, PGSC0003DMG401011362, PGSC0003DMG400009378, PGSC0003DMG402027859, PGSC0003DMG400035227, PGSC0003DMG400015927, PGSC0003DMG400012479, PGSC0003DMG400037723, PGSC0003DMG400016943, PGSC0003DMG402019457, PGSC0003DMG400009233, PGSC0003DMG400016896, PGSC0003DMG400026035,
PGSC0003DMG400030516, PGSC0003DMG400021609, PGSC0003DMG400002747, PGSC0003DMG400025897, PGSC0003DMG400032228, PGSC0003DMG400022097, PGSC0003DMG400008569, PGSC0003DMG400016884, PGSC0003DMG400012991, PGSC0003DMG400013603, PGSC0003DMG402002654, PGSC0003DMG400031295, PGSC0003DMG400029269, PGSC0003DMG400018772, PGSC0003DMG400014555, PGSC0003DMG400016830, PGSC0003DMG400012229, PGSC0003DMG400015502, PGSC0003DMG400024984, PGSC0003DMG400021151, PGSC0003DMG400023503, PGSC0003DMG400017528, PGSC0003DMG400013604, PGSC0003DMG400030406, PGSC0003DMG400026345,
PGSC0003DMG400008469, PGSC0003DMG400001185, PGSC0003DMG400008908, PGSC0003DMG400021139, PGSC0003DMG400001806, PGSC0003DMG400008014, PGSC0003DMG400010095, PGSC0003DMG400010754, PGSC0003DMG400029844, PGSC0003DMG402029143, PGSC0003DMG400026538, PGSC0003DMG400022731, PGSC0003DMG400029832, PGSC0003DMG400031761, PGSC0003DMG400005958, PGSC0003DMG400001684, PGSC0003DMG400003746, PGSC0003DMG400012882, PGSC0003DMG400008539, PGSC0003DMG400000823, PGSC0003DMG400025864, PGSC0003DMG400008907, PGSC0003DMG402023000, PGSC0003DMG400014621, PGSC0003DMG400030601,
PGSC0003DMG401026539, PGSC0003DMG400018472, PGSC0003DMG400007174, PGSC0003DMG400027734, PGSC0003DMG400005083, PGSC0003DMG400016227, PGSC0003DMG400031500, PGSC0003DMG400013354, PGSC0003DMG400024942, PGSC0003DMG400004636, PGSC0003DMG400020869, PGSC0003DMG400028559, PGSC0003DMG400014320, PGSC0003DMG400015059, PGSC0003DMG400025613, PGSC0003DMG400004701, PGSC0003DMG401028788, PGSC0003DMG400018548, PGSC0003DMG402012812, PGSC0003DMG401000029, PGSC0003DMG400029939, PGSC0003DMG400018640, PGSC0003DMG400031168, PGSC0003DMG400031112, PGSC0003DMG402001309,
PGSC0003DMG400025256, PGSC0003DMG400014715, PGSC0003DMG400018830, PGSC0003DMG400018528, PGSC0003DMG400020711, PGSC0003DMG400028746, PGSC0003DMG400045042, PGSC0003DMG400007947, PGSC0003DMG400018248, PGSC0003DMG400011185, PGSC0003DMG400001568, PGSC0003DMG400020996, PGSC0003DMG400015734, PGSC0003DMG400022368, PGSC0003DMG400017494, PGSC0003DMG400013348, PGSC0003DMG402017380, PGSC0003DMG400016053, PGSC0003DMG400020314, PGSC0003DMG400012117, PGSC0003DMG400026413, PGSC0003DMG400017027, PGSC0003DMG400028288, PGSC0003DMG400022194, PGSC0003DMG400017163,
PGSC0003DMG400002370, PGSC0003DMG400022448, PGSC0003DMG400000047, PGSC0003DMG400020568, PGSC0003DMG400012215, PGSC0003DMG400014419, PGSC0003DMG401005300, PGSC0003DMG400018362, PGSC0003DMG400006516, PGSC0003DMG400011579, ndhI, PGSC0003DMG400004921, PGSC0003DMG400000422, PGSC0003DMG400006006, PGSC0003DMG400004207, PGSC0003DMG400033565, PGSC0003DMG400013280, PGSC0003DMG400029596, PGSC0003DMG400028961, PGSC0003DMG400001796, PGSC0003DMG400017041, PGSC0003DMG400000404, PGSC0003DMG400002870, PGSC0003DMG400004086, PGSC0003DMG400001760,
PGSC0003DMG400010746, PGSC0003DMG400028336, PGSC0003DMG400007960, PGSC0003DMG400012257, PGSC0003DMG400019518, PGSC0003DMG400000024, PGSC0003DMG400006378, PGSC0003DMG400006280, PGSC0003DMG400022143, PGSC0003DMG400045331, PGSC0003DMG400009366, PGSC0003DMG400007186, PGSC0003DMG400029534, PGSC0003DMG400021604, PGSC0003DMG400020414, PGSC0003DMG402009929, PGSC0003DMG400008036, PGSC0003DMG400021198, PGSC0003DMG400008824, PGSC0003DMG401007052, PGSC0003DMG400017678, PGSC0003DMG400032246, PGSC0003DMG402023061, PGSC0003DMG400018506, PGSC0003DMG401018816,
PGSC0003DMG400003126, PGSC0003DMG402002393, PGSC0003DMG400009934, PGSC0003DMG400026420, PGSC0003DMG401023705, PGSC0003DMG400009359, PGSC0003DMG400025272, PGSC0003DMG400000572, PGSC0003DMG400013942, PGSC0003DMG400031062, PGSC0003DMG400002073, PGSC0003DMG400013791, PGSC0003DMG400007067, PGSC0003DMG400028012, PGSC0003DMG400008826, PGSC0003DMG400003580, PGSC0003DMG400024772, PGSC0003DMG400010400, PGSC0003DMG400000887, PGSC0003DMG402024472, PGSC0003DMG400013292, PGSC0003DMG400028378, PGSC0003DMG401003767, PGSC0003DMG400022867, PGSC0003DMG400001545,
PGSC0003DMG400010178, PGSC0003DMG400038559, PGSC0003DMG402022167, PGSC0003DMG400026578, PGSC0003DMG400015230, PGSC0003DMG401026767, PGSC0003DMG400001377, PGSC0003DMG400035140, PGSC0003DMG401008965, PGSC0003DMG400000597, PGSC0003DMG400017149, PGSC0003DMG400009026, PGSC0003DMG400008437, PGSC0003DMG400000441, PGSC0003DMG400025176, PGSC0003DMG402000938, PGSC0003DMG400016488, PGSC0003DMG402004568, PGSC0003DMG400006444, PGSC0003DMG400016196, PGSC0003DMG400005310, PGSC0003DMG400010167, PGSC0003DMG400037038, PGSC0003DMG400019727, PGSC0003DMG401022150,
PGSC0003DMG400002824, PGSC0003DMG402024038, PGSC0003DMG400003271, PGSC0003DMG400020614, PGSC0003DMG400019489, PGSC0003DMG400005334, PGSC0003DMG400016467, PGSC0003DMG400041171, PGSC0003DMG400008109, PGSC0003DMG400023577, PGSC0003DMG400009536, PGSC0003DMG402015244, PGSC0003DMG400030837, PGSC0003DMG400006027, PGSC0003DMG400001850, PGSC0003DMG402031064, PGSC0003DMG400006741, PGSC0003DMG400028775, PGSC0003DMG400038469, PGSC0003DMG400000193, PGSC0003DMG400002525, PGSC0003DMG400020364
